Alternate Carbon Metabolism in Deinococcus proteolyticus MRP
Subsystem of EMBL GEMs Deinococcus proteolyticus MRP, a genome-scale metabolic model of Deinococcus proteolyticus MRP. It holds 77 reactions and 51 genes.
The model file names no subsystems; reactions are grouped by the subsystem or pathway that their identifiers have in BiGG, VMH, KEGG or MetaCyc, so a group may be only a fragment of its pathway.

- (S)-Propane-1,2-diol [extracellular space] <-> (S)-Propane-1,2-diol [cytosol]. S-Propane-1,2-diol facilitated transport, no gene assigned.
- H2O + 2-Hydroxyhepta-2-4-dienedioate -> 2,4-Dihydroxyhept-2-enedioate in the cytosol. 2hh24dd hydratase, encoded by WP_013623000.1.
- 2,4-Dihydroxyhept-2-enedioate -> Pyruvate + Succinic semialdehyde in the cytosol. 2,4-dihydroxyhept-2-ene-1,7-dioic acid aldolase (EC 4.1.2.52), encoded by WP_013623002.1.
- 3-(3-hydroxy-phenyl)propionate + H+ + NADH + O2 -> 3-(2,3-Dihydroxyphenyl)propanoate + H2O + NAD+ in the cytosol. 3-(3-hydroxy-phenyl)propionate hydroxylase (EC 1.14.13.127), encoded by WP_013623006.1.
- 3-(2,3-Dihydroxyphenyl)propanoate + O2 -> H+ + 2-Hydroxy-6-oxonona-2,4-diene-1,9-dioate in the cytosol. 2,3-dihydroxypheylpropionate 1,2-dioxygenase (EC 1.13.11.16), no gene assigned.
- H2O + 2-Hydroxy-6-oxonona-2,4-diene-1,9-dioate -> H+ + 2-Oxopent-4-enoate + Succinate in the cytosol. 2-hydroxy-6-ketonona-2,4-dienedioic acid hydrolase (EC 3.7.1.14), encoded by WP_013615371.1.
- H2O + 2-Oxopent-4-enoate -> 4-Hydroxy-2-oxopentanoate in the cytosol. 2-oxopent-4-enoate hydratase (EC 4.2.1.80), encoded by WP_013623000.1.
- 4-Hydroxy-2-oxopentanoate -> Acetaldehyde + Pyruvate in the cytosol. 4-hydroxy-2-oxopentanoate aldolase (EC 4.1.3.39), no gene assigned.
- Acetaldehyde + H2O + NAD+ -> Acetate + 2 H+ + NADH in the cytosol. Aldehyde dehydrogenase (acetaldehyde, NAD) (EC 1.2.1.5), encoded by WP_013623073.1.
- Succinyl-CoA + 3-Methylbutanoic acid <-> Succinate + Isovaleryl-CoA in the cytosol. 3-oxoacid CoA-transferase (Succinyl-CoA: 3-methylbutanoate), no gene assigned.
- 4-Methyl-2-oxopentanoate + CoA + Ferredoxin (oxidized form 4:2) <-> CO2 + H+ + Isovaleryl-CoA + Ferredoxin (reduced form 4:2) in the cytosol. 4-methyl-2-oxopentaoate dehydrogenase (ferredoxin), no gene assigned.
- Butanal + H2O + Ferredoxin (oxidized form 4:2) <-> Butyrate (n-C4:0) + 3 H+ + Ferredoxin (reduced form 4:2) in the cytosol. Butyraldehyde:ferredoxin oxidoreductase, no gene assigned.
- 2-Oxobutanoate + CoA + Ferredoxin (oxidized form 4:2) <-> CO2 + H+ + Propanoyl-CoA + Ferredoxin (reduced form 4:2) in the cytosol. Pyruvate synthase, no gene assigned.
- (S)-3-Methyl-2-oxopentanoate + CoA + Ferredoxin (oxidized form 4:2) <-> CO2 + H+ + 2-Methylbutanoyl-CoA + Ferredoxin (reduced form 4:2) in the cytosol. 3-methyl-2-oxopentanoate dehydrogenase (ferredoxin), no gene assigned.
- Phosphate + Propanoyl-CoA -> CoA + Propanoyl phosphate in the cytosol. Phosphate acetyltransferase (EC 2.3.1.8), encoded by WP_013614027.1.
- ADP + Propanoyl phosphate <-> ATP + Propionate (n-C3:0) in the cytosol. Propionate kinase (EC 2.7.2.15), encoded by WP_013614026.1.
- ATP + CoA + Propionate (n-C3:0) -> ADP + Phosphate + Propanoyl-CoA in the cytosol. Acetate-CoA ligase (ADP-forming) (EC 6.2.1.13), encoded by WP_041222678.1.
- 5-Dehydro-D-gluconate + H+ + NADPH <-> D-Gluconate + NADP+ in the cytosol. 5-dehydro-D-gluconate reductase (EC 1.1.1.69), encoded by WP_013615677.1.
- ATP + D-Gluconate -> 6-Phospho-D-gluconate + ADP + H+ in the cytosol. Gluconokinase (EC 2.7.1.12), no gene assigned.
- Arbutin 6-phosphate + H2O -> D-Glucose 6-phosphate + Hydroquinone in the cytosol. Arbutin 6-phosphate glucohydrolase (EC 3.2.1.86), encoded by WP_013614893.1.
- D-Glucose 1-phosphate <-> D-Glucose 6-phosphate in the cytosol. Phosphoglucomutase (EC 5.4.2.5), encoded by WP_013614576.1 or WP_013615151.1 or WP_013615557.1.
- D-Glucose 6-phosphate + UDPglucose -> H+ + Alpha,alpha'-Trehalose 6-phosphate + UDP in the cytosol. Alpha,alpha-trehalose-phosphate synthase (UDP-forming) (EC 2.4.1.15), no gene assigned.
- H2O + Alpha,alpha'-Trehalose 6-phosphate -> D-Glucose 6-phosphate + D-Glucose in the cytosol. Trehalose-6-phosphate hydrolase (EC 3.2.1.93), encoded by WP_013614217.1.
- N-Acetyl-D-glucosamine 6-phosphate + H2O -> Acetate + D-Glucosamine 6-phosphate in the cytosol. N-acetylglucosamine-6-phosphate deacetylase (EC 3.5.1.25), encoded by WP_013622959.1.
- Methanol + NAD+ <-> Formaldehyde + H+ + NADH in the cytosol. Alcohol dehydrogenase (methanol) (EC 1.1.1.244), no gene assigned.
- D Arabinose <-> D-Ribulose in the cytosol. L-fucose isomerase (EC 5.3.1.3), encoded by WP_013615327.1.
- H2O + 6pgg c -> D-Glucose 6-phosphate + D-Glucose in the cytosol. 6-phospho-beta-glucosidase, encoded by WP_013614893.1.
- H2O + Cyclic diguanosine monophosphate -> H+ + 5-Phosphoguanylyl(3->5)guanosine in the cytosol. 3,5-cyclic-nucleotide phosphodiesterase, encoded by WP_013614520.1 or WP_013614796.1 or WP_013623040.1 or WP_013623127.1 or WP_013623172.1.
- ATP + Deoxyribose -> 2-Deoxy-D-ribose 5-phosphate + ADP + H+ in the cytosol. Deoxyribokinase (EC 2.7.1.15), encoded by WP_013614916.1.
- 2-Deoxy-D-ribose 5-phosphate -> Acetaldehyde + Glyceraldehyde 3-phosphate in the cytosol. Deoxyribose-phosphate aldolase (EC 4.1.2.4), encoded by WP_013614471.1.
- D-Tagatose 1,6-biphosphate <-> Dihydroxyacetone phosphate + Glyceraldehyde 3-phosphate in the cytosol. Tagatose-bisphosphate aldolase (EC 4.1.2.40), no gene assigned.
- Glycerol 3-phosphate + NADP+ <-> Dihydroxyacetone phosphate + H+ + NADPH in the cytosol. Glycerol-3-phosphate dehydrogenase (NADP) (EC 1.1.1.94), encoded by WP_013615556.1.
- 2-Deoxy-D-ribose 1-phosphate <-> 2-Deoxy-D-ribose 5-phosphate in the cytosol. Phosphopentomutase 2 (deoxyribose) (EC 5.4.2.7), encoded by WP_013615515.1.
- H2O + Sucrose 6-phosphate -> D-Fructose + D-Glucose 6-phosphate in the cytosol. Beta-fructofuranosidase (EC 3.2.1.26), encoded by WP_013614711.1.
- ATP + D-Fructose -> ADP + D-Fructose 6-phosphate + H+ in the cytosol. Hexokinase (D-fructose:ATP) (EC 2.7.1.4), encoded by WP_013614710.1.
- D-Fructose 6-phosphate + H2O -> D-Fructose + Phosphate in the cytosol. D-fructose 6-phosphate phosphatase, encoded by WP_013614306.1.
- D-Mannitol 1-phosphate + NAD+ <-> D-Fructose 6-phosphate + H+ + NADH in the cytosol. Mannitol-1-phosphate 5-dehydrogenase (EC 1.1.1.17), encoded by WP_013615521.1.
- D-Mannose 6-phosphate <-> D-Fructose 6-phosphate in the cytosol. Mannose-6-phosphate isomerase (EC 5.3.1.8), no gene assigned.
- ATP + D-Fructose 1-phosphate -> ADP + D-Fructose 1,6-bisphosphate + H+ in the cytosol. Fructose-1-phosphate kinase (EC 2.7.1.56), encoded by WP_013623081.1.
- Galactitol 1-phosphate + NAD+ <-> H+ + NADH + D-Tagatose 6-phosphate in the cytosol. Galactitol-1-phosphate dehydrogenase (EC 1.1.1.251, 1.1.1.), no gene assigned.
- ATP + D-Tagatose 6-phosphate -> ADP + H+ + D-Tagatose 1,6-biphosphate in the cytosol. Phosphofructokinase (EC 2.7.1.56), encoded by WP_013614918.1.
- Hydroxypyruvate <-> 2-Hydroxy-3-oxopropanoate in the cytosol. Hydroxypyruvate isomerase (EC 5.3.1.22), no gene assigned.
- 2-Hydroxy-3-oxopropanoate + H+ + NADH <-> (R)-Glycerate + NAD+ in the cytosol. Tartronate semialdehyde reductase (EC 1.1.1.60), encoded by WP_013614737.1.
- H+ + Hydroxypyruvate + NADH -> (R)-Glycerate + NAD+ in the cytosol. Hydroxypyruvate reductase (NADH) (EC 1.1.1.81), encoded by WP_013614402.1 or WP_013623177.1.
- H+ + Hydroxypyruvate + NADPH -> (R)-Glycerate + NADP+ in the cytosol. Hydroxypyruvate reductase (NADPH) (EC 1.1.1.81), encoded by WP_013614402.1.
- Acetyl-CoA + Hexanoate (n-C6:0) -> Acetate + Hexanoyl-CoA (n-C6:0CoA) in the cytosol. Acetyl-CoA:hexanoate-CoA transferase (EC 2.8.3.8), no gene assigned.
- Myo-Inositol + NADP+ <-> H+ + NADPH + 2-Inosose in the cytosol. Ketoinositol reductase, encoded by WP_013615483.1.
- D-Malate + NAD+ -> CO2 + NADH + Pyruvate in the cytosol. Malate decarboxylating oxidoreductase (decarboxylating) (EC 1.1.1.83), no gene assigned.
- 2-Methylcitrate -> Cis-2-Methylaconitate + H2O in the cytosol. 2-methylcitrate dehydratase (EC 4.2.1.79), no gene assigned.
- Cis-2-Methylaconitate + H2O <-> Methylisocitrate in the cytosol. 2-methylisocitrate dehydratase (EC 4.2.1.99), encoded by WP_013614914.1.
- Succinyl-CoA -> (S)-Methylmalonyl-CoA in the cytosol. Methylmalonyl-CoA mutase, encoded by WP_013615751.1.
- H+ + (S)-Methylmalonyl-CoA -> CO2 + Propanoyl-CoA in the cytosol. Methylmalonyl-CoA decarboxylase (EC 4.1.1.9), no gene assigned.
- (R)-Methylmalonyl-CoA <-> (S)-Methylmalonyl-CoA in the cytosol. Methylmalonyl-CoA epimerase (EC 5.1.99.1), encoded by WP_013614369.1 or WP_013623212.1.
- Succinyl-CoA -> (R)-Methylmalonyl-CoA in the cytosol. Methylmalonyl-CoA mutase (EC 5.4.99.2), encoded by WP_013614597.1 or WP_013615751.1.
- 2-Phosphoglycolate + H2O -> Glycolate + Phosphate in the cytosol. Phosphoglycolate phosphatase (EC 3.1.3.18), encoded by WP_013614092.1 or WP_013614604.1 or WP_013614672.1.
- Glycolate + Ubiquinone-8 -> Glyoxylate + Ubiquinol-8 in the cytosol. Glycolate oxidase, encoded by WP_013622904.1.
- Glycolate + Menaquinone 8 -> Glyoxylate + Menaquinol 8 in the cytosol. Glycolate oxidase, encoded by WP_013622904.1.
- 2-Demethylmenaquinone 8 + Glycolate -> 2-Demethylmenaquinol 8 + Glyoxylate in the cytosol. Glycolate oxidase, encoded by WP_013622904.1.
- D-Mannose 1-phosphate <-> D-Mannose 6-phosphate in the cytosol. Phosphomannomutase (EC 5.4.2.8), encoded by WP_013614576.1.
- H2O + D-Mannose 6-phosphate -> D-Mannose + Phosphate in the cytosol. Mannose 6-phosphate phosphatase, encoded by WP_013614306.1.
- ATP + D-Mannose -> ADP + H+ + D-Mannose 6-phosphate in the cytosol. Hexokinase (D-mannose:ATP) (EC 2.7.1.7), no gene assigned.
- Alpha-D-Ribose 1-phosphate <-> Alpha-D-Ribose 5-phosphate in the cytosol. Phosphopentomutase (EC 5.4.2, 5.4.2.2, 5.4.2.7), encoded by WP_013615515.1.
- H2O + Alpha-D-Ribose 5-phosphate -> Phosphate + D-Ribose in the cytosol. Ribose 5-phosphate phosphatase, encoded by WP_013614306.1.
- ATP + D-Ribose -> ADP + H+ + Alpha-D-Ribose 5-phosphate in the cytosol. Ribokinase (EC 2.7.1.15), encoded by WP_013614916.1 or WP_013615220.1.
- H2O + Sucrose -> D-Fructose + D-Glucose in the cytosol. Sucrose hydrolyzing enzyme (EC 3.2.1.48), encoded by WP_013614711.1.
- UDPglucose <-> UDPgalactose in the cytosol. UDPglucose 4-epimerase (EC 5.1.3.2), encoded by WP_013615651.1 or WP_013622931.1 or WP_013623200.1 or WP_013623239.1.
- D-Xylose <-> D-Xylulose in the cytosol. Xylose isomerase (EC 5.3.1.5), no gene assigned.
- ATP + D-Xylulose -> ADP + H+ + D-Xylulose 5-phosphate in the cytosol. Xylulokinase (EC 2.7.1.17), no gene assigned.
- Maltose + Maltotriose -> D-Glucose + Maltotetraose in the cytosol. Amylomaltase (maltotriose) (EC 2.4.1.25), encoded by WP_013614595.1.
- Maltose + Maltotetraose -> D-Glucose + Maltopentaose in the cytosol. Amylomaltase (maltotetraose) (EC 2.4.1.25), encoded by WP_013614595.1.
- Maltose + Maltopentaose -> D-Glucose + Maltohexaose in the cytosol. Amylomaltase (maltopentaose) (EC 2.4.1.25), encoded by WP_013614595.1.
- Maltose + Maltohexaose -> D-Glucose + Maltoheptaose in the cytosol. Amylomaltase (maltohexaose) (EC 2.4.1.25), encoded by WP_013614595.1.
- Maltopentaose -> Maltotriosyltrehalose in the cytosol. Maltooligosyltrehalose synthase (maltopentaose), no gene assigned.
- H2O + Maltotriosyltrehalose -> Maltotriose + Trehalose in the cytosol. Maltooligosyltrehalose trehalohydrolase (maltotriosyltrehalose), no gene assigned.
- Trehalose <-> Maltose in the cytosol. Maltose trehalose isomerase (EC 5.4.99.16), no gene assigned.
- Glycerol 3-phosphate + H2O -> Glycerol + Phosphate in the cytosol. Glycerol-3-phosphatase (EC 3.1.3.21), encoded by WP_013614306.1.
- ATP + Glycerol -> ADP + Glycerol 3-phosphate + H+ in the cytosol. Glycerol kinase (EC 2.7.1.30), encoded by WP_013614866.1.

Genes: WP_013623000.1, WP_013623006.1, WP_013615677.1, WP_013614893.1, WP_041222678.1, WP_013622959.1, WP_013623073.1, WP_013614595.1, WP_013615327.1, WP_013614520.1, WP_013614796.1, WP_013623040.1, WP_013623127.1, WP_013623172.1, WP_013623002.1, WP_013614916.1, WP_013614471.1, WP_013614306.1, WP_013614711.1, WP_013623081.1, WP_013615556.1, WP_013622904.1, WP_013614866.1, WP_013614710.1, WP_013615371.1, WP_013614402.1, WP_013623177.1, WP_013615483.1, WP_013615521.1, WP_013614914.1, WP_013614369.1, WP_013623212.1, WP_013615751.1, WP_013614597.1, WP_013614918.1, WP_013614092.1, WP_013614604.1, WP_013614672.1, WP_013614576.1, WP_013615151.1, WP_013615557.1, WP_013614026.1, WP_013615515.1, WP_013614027.1, WP_013615220.1, WP_013614217.1, WP_013614737.1, WP_013615651.1, WP_013622931.1, WP_013623200.1, WP_013623239.1